D-galactose degradation I (Leloir pathway)

Organism: Zea mays CML247
Source: MaizeGDB_E2P2_CML247 E2P2 pathway table (computationally predicted pathway/genome database)

Identifier: PWY-6317
Synonyms: Leloir pathway
Pathway class: Galactose Degradation
Linked pathways: β-D-galactopyranose -> lactose degradation III; α-D-glucopyranose 1-phosphate -> glucose and glucose-1-phosphate degradation; D-glucopyranose 6-phosphate -> glycolysis I (from glucose 6-phosphate)
Evidence in the reference record: experimental

Summary (from the reference record of this pathway):
Summary from MetaCyc: The enzymes of the Leloir pathway (here named galactose degradation I (Leloir pathway)) catalyze the conversion of D-galactose to the more metabolically versatile D-glucopyranose 6-phosphate. This pathway is required since galactose itself cannot be used for glycolysis directly. In most organisms five enzymes are required to catalyze this conversion: a galactose-1-epimerase, a galactokinase, a galactose-1-phosphate uridylyltransferase, a UDP-glucose 4-epimerase, and a β-phosphoglucomutase. Galactose-1-epimerase participates by producing the galactokinase substrate α-D-galactose from its β-anomer [PMID 8647345]. The only product of this pathway is β-D-glucose 6-phosphate. The other product, UDP-α-D-glucose, is consumed by galactose-1-phosphate uridylyltransferase, forming a cycle. The cycle requires an initial amount of UDP-α-D-glucose, which is produced by EC 2.7.7.9, UTP—glucose-1-phosphate uridylyltransferase. The only difference between this pathway and the one described in D-galactose degradation V (Leloir pathway) is at the end of the pathway. Here α-D-glucose 1-phosphate first mutarotates spontaneously to form β-D-glucose 1-phosphate, which is converted to β-D-glucose 6-phosphate by EC 5.4.2.6, β-phosphoglucomutase. In D-galactose degradation V (Leloir pathway) α-D-glucose 1-phosphate is converted directly to D-glucopyranose 6-phosphate by the action of EC 5.4.2.2, phosphoglucomutase (α-D-glucose-1,6-bisphosphate-dependent) or EC 5.4.2.5, phosphoglucomutase (glucose-cofactor).

Steps:
1. UDP-α-D-galactose <=> UDP-α-D-glucose (EC 5.1.3.2; UDPGLUCEPIM-RXN)
   enzyme: UDP-glucose 4-epimerase, encoded by Zm00023ab017700, Zm00023ab044320, Zm00023ab101090, Zm00023ab319470, Zm00023ab328770
   follows step 4
2. β-D-galactopyranose => α-D-galactopyranose (EC 5.1.3.3; ALDOSE1EPIM-RXN)
   enzyme: aldose 1-epimerase, encoded by Zm00023ab019220, Zm00023ab066320, Zm00023ab082820, Zm00023ab082830, Zm00023ab082840, Zm00023ab091960, Zm00023ab225960, Zm00023ab252260, Zm00023ab436520
3. α-D-galactopyranose + ATP => H+ + α-D-galactose 1-phosphate + ADP (EC 2.7.1.6; GALACTOKIN-RXN)
   enzyme: galactokinase, encoded by Zm00023ab065430
4. UDP-α-D-glucose + α-D-galactose 1-phosphate => UDP-α-D-galactose + α-D-glucopyranose 1-phosphate (EC 2.7.7.12; GALACTURIDYLYLTRANS-RXN)
   no enzyme is linked to this step in the database
   follows step 1
5. α-D-glucopyranose 1-phosphate <=> D-glucopyranose 6-phosphate (EC 5.4.2.2; PHOSPHOGLUCMUT-RXN)
   enzyme: phosphoglucomutase (alpha-D-glucose-1,6-bisphosphate-dependent), encoded by Zm00023ab057000, Zm00023ab164050, Zm00023ab222230, Zm00023ab315540, Zm00023ab318480, Zm00023ab453570

Genes (21): Zm00023ab017700, Zm00023ab044320, Zm00023ab101090, Zm00023ab319470, Zm00023ab328770, Zm00023ab019220, Zm00023ab066320, Zm00023ab082820, Zm00023ab082830, Zm00023ab082840, Zm00023ab091960, Zm00023ab225960, Zm00023ab252260, Zm00023ab436520, Zm00023ab065430, Zm00023ab057000, Zm00023ab164050, Zm00023ab222230, Zm00023ab315540, Zm00023ab318480, Zm00023ab453570
